UMP biosynthesis via de novo pathway in Lysinibacillus odysseyi 34hs-1 = NBRC 100172

Class: Pyrimidine metabolism. Proteins placed by automatic annotation (unreviewed entries).

Sub-pathway: (S)-dihydroorotate from bicarbonate
Step 1 of 3: carbamoyl-phosphate synthase (glutamine-hydrolyzing) (EC 6.3.5.5); glutaminase (EC 3.5.1.2). Genes: carA (CD32_03375, A0A0A3JKS0)
  hydrogencarbonate + L-glutamine + 2 ATP + H2O = carbamoyl phosphate + L-glutamate + 2 ADP + phosphate + 2 H(+) [RHEA:18633]
  L-glutamine + H2O = L-glutamate + NH4(+) [RHEA:15889]
Step 1 of 3: carbamoyl-phosphate synthase (glutamine-hydrolyzing) (EC 6.3.5.5); carbamoyl-phosphate synthase (ammonia) (EC 6.3.4.16). Genes: carB (CD32_03370, A0A0A3ISA3)
  hydrogencarbonate + L-glutamine + 2 ATP + H2O = carbamoyl phosphate + L-glutamate + 2 ADP + phosphate + 2 H(+) [RHEA:18633]
  hydrogencarbonate + NH4(+) + 2 ATP = carbamoyl phosphate + 2 ADP + phosphate + 2 H(+) [RHEA:18029]
Step 2 of 3: aspartate carbamoyltransferase (EC 2.1.3.2). Genes: pyrB (CD32_03385, A0A0A3IS54)
  carbamoyl phosphate + L-aspartate = N-carbamoyl-L-aspartate + phosphate + H(+) [RHEA:20013]
Step 3 of 3: dihydroorotase (EC 3.5.2.3). Genes: pyrC (CD32_03380, A0A0A3IXI9)
  (S)-dihydroorotate + H2O = N-carbamoyl-L-aspartate + H(+) [RHEA:24296]

Sub-pathway: orotate from (S)-dihydroorotate (NAD(+) route)
Step 1 of 1: dihydroorotate dehydrogenase (NAD(+)) (EC 1.3.1.14). Genes: pyrD (CD32_03360, A0A0A3IS50)
  (S)-dihydroorotate + NAD(+) = orotate + NADH + H(+) [RHEA:13513]
  (S)-dihydroorotate + A = orotate + AH2 [RHEA:18073]

Sub-pathway: UMP from orotate
Step 1 of 2: orotate phosphoribosyltransferase (EC 2.4.2.10). Genes: pyrE (CD32_03350, A0A0A3JKR5)
  orotidine 5'-phosphate + diphosphate = orotate + 5-phospho-alpha-D-ribose 1-diphosphate [RHEA:10380]
Step 2 of 2: orotidine-5'-phosphate decarboxylase (EC 4.1.1.23). Genes: pyrF (CD32_03355, A0A0A3IXI3)
  orotidine 5'-phosphate + H(+) = UMP + CO2 [RHEA:11596]

Not placed at a step:
Other members. Genes: pyrK (CD32_03365, A0A0A3IVX5)
